AGORA2 Collinsella aerofaciens ERR2230122: Histidine metabolism
Organism: Collinsella aerofaciens ERR2230122
11 reactions and 12 genes.

reaction | equation | compartment | EC | gene rule | PMID
ATP phosphoribosyltransferase | ATP + 5-Phospho-alpha-D-ribose 1-diphosphate -> Diphosphate + 1-(5-Phosphoribosyl)-ATP | cytosol | 2.4.2.17 | ERR2230122.contigs.RAST.CDS.278 or (ERR2230122.contigs.RAST.CDS.278 and unknown gene) | -
phosphoribosyl-ATP pyrophosphatase | H2O + 1-(5-Phosphoribosyl)-ATP -> H+ + Diphosphate + 1-(5-Phosphoribosyl)-AMP | cytosol | 3.6.1.31 | ERR2230122.contigs.RAST.CDS.286 and ERR2230122.contigs.RAST.CDS.285 | -
phosphoribosyl-AMP cyclohydrolase | H2O + 1-(5-Phosphoribosyl)-AMP -> 1-(5-Phosphoribosyl)-5-[(5-phosphoribosylamino)methylideneamino]imidazole-4-carboxamide | cytosol | 3.5.4.19 | ERR2230122.contigs.RAST.CDS.286 and ERR2230122.contigs.RAST.CDS.285 | -
1-(5-phosphoribosyl)-5-[(5-phosphoribosylamino)methylideneamino)imidazole-4-carboxamide isomerase | 1-(5-Phosphoribosyl)-5-[(5-phosphoribosylamino)methylideneamino]imidazole-4-carboxamide <-> 5-[(5-phospho-1-deoxyribulos-1-ylamino)methylideneamino]-1-(5-phosphoribosyl)imidazole-4-carboxamide | cytosol | 5.3.1.16 | ERR2230122.contigs.RAST.CDS.283 | -
Imidazole-glycerol-3-phosphate synthase | L-glutamine + 5-[(5-phospho-1-deoxyribulos-1-ylamino)methylideneamino]-1-(5-phosphoribosyl)imidazole-4-carboxamide -> 5-Amino-1-(5-Phospho-D-ribosyl)imidazole-4-carboxamide + D-erythro-1-(Imidazol-4-yl)glycerol 3-phosphate + L-glutamate + H+ | cytosol | 2.4.2.- | ERR2230122.contigs.RAST.CDS.282 and ERR2230122.contigs.RAST.CDS.284 | -
imidazoleglycerol-phosphate dehydratase | D-erythro-1-(Imidazol-4-yl)glycerol 3-phosphate -> H2O + 3-(Imidazol-4-yl)-2-oxopropyl phosphate | cytosol | 4.2.1.19 | ERR2230122.contigs.RAST.CDS.281 | -
Histidinol-phosphate aminotransferase (EC 2.6.1.9) | 2-Oxoglutarate + L-Histidinol phosphate <-> L-glutamate + 3-(Imidazol-4-yl)-2-oxopropyl phosphate | cytosol | 2.6.1.9 | unknown gene and ERR2230122.contigs.RAST.CDS.280 | -
histidinol-phosphatase | H2O + L-Histidinol phosphate -> L-Histidinol + phosphate | cytosol | 3.1.3.15 | ERR2230122.contigs.RAST.CDS.287 | -
L-histidinol:NAD+ oxidoreductase | L-Histidinol + NAD+ <-> H+ + L-Histidinal + NADH | cytosol | - | ERR2230122.contigs.RAST.CDS.279 | -
L-histidinal:NAD+ oxidoreductase | H2O + L-Histidinal + NAD+ -> 2 H+ + L-histidine + NADH | cytosol | - | ERR2230122.contigs.RAST.CDS.279 | -
Imidazole Acetaldeyde Dehydrogenase | H2O + imidazole-4-acetaldehyde + NAD+ -> 2 H+ + imidazol-4-ylacetate + NADH | cytosol | 1.2.1.3 | ERR2230122.contigs.RAST.CDS.476 or ERR2230122.contigs.RAST.CDS.459 | -

Genes: ERR2230122.contigs.RAST.CDS.278, ERR2230122.contigs.RAST.CDS.279, ERR2230122.contigs.RAST.CDS.287, ERR2230122.contigs.RAST.CDS.280, ERR2230122.contigs.RAST.CDS.282, ERR2230122.contigs.RAST.CDS.284, ERR2230122.contigs.RAST.CDS.281, ERR2230122.contigs.RAST.CDS.476, ERR2230122.contigs.RAST.CDS.459, ERR2230122.contigs.RAST.CDS.286, ERR2230122.contigs.RAST.CDS.285, ERR2230122.contigs.RAST.CDS.283